Organism: Mycobacterium rhizamassiliense. Proteins placed by automatic annotation (unreviewed entries).

Member: glutamate--cysteine ligase (EC 6.3.2.2). Genes: egtA (MRAB57_1927, A0A2U3NRS0)
  L-cysteine + L-glutamate + ATP = gamma-L-glutamyl-L-cysteine + ADP + phosphate + H(+) [RHEA:13285]
Member: L-histidine N(alpha)-methyltransferase (EC 2.1.1.44). Genes: egtD (MRAB57_1930, A0A2U3NRH0)
  L-histidine + 3 S-adenosyl-L-methionine = hercynine + 3 S-adenosyl-L-homocysteine + 3 H(+) [RHEA:38471]
Member: gamma-glutamyl hercynylcysteine S-oxide hydrolase (EC 3.5.1.118). Genes: egtC (MRAB57_1929, A0A2U3NRH2)
  gamma-L-glutamyl-hercynylcysteine S-oxide + H2O = S-(hercyn-2-yl)-L-cysteine S-oxide + L-glutamate [RHEA:42684]

Pathway: ergothioneine biosynthesis (amino-acid biosynthesis) in Mycobacterium rhizamassiliense.
